A KEGG organism pathway
Organism: Thioalkalivibrio sp. K90mix (Prokaryotes > Bacteria > other Gammaproteobacteria > Thioalkalivibrio)
Projected from a reference pathway through KEGG orthologs, so not all of it need apply to this organism.

[Reactions]
* D-Ornithine <=> 5-Amino-2-oxopentanoic acid. D-Ornithine + 2-Oxo acid <=> 5-Amino-2-oxopentanoic acid + D-Amino acid (R02459, EC 2.6.1.21). Catalysed by D-alanine transaminase: TK90_1969.
* D-Arginine <=> 5-Guanidino-2-oxopentanoate. D-Arginine + 2-Oxo acid <=> 5-Guanidino-2-oxopentanoate + D-Amino acid (R02924, EC 2.6.1.21). Catalysed by D-alanine transaminase: TK90_1969.
* L-Alanine <=> D-Alanine (R00401, EC 5.1.1.1). Catalysed by alanine racemase: TK90_1930.
* D-Alanine <=> Pyruvate. D-Alanine + 2-Oxoglutarate <=> Pyruvate + D-Glutamate (R01148, EC 2.6.1.21). Catalysed by D-alanine transaminase: TK90_1969.
* D-Alanine => D-Alanyl-D-alanine. ATP + 2 D-Alanine <=> ADP + Orthophosphate + D-Alanyl-D-alanine (R01150, EC 6.3.2.4). Catalysed by D-alanine-D-alanine ligase: TK90_2198.
* D-Alanine <=> Pyruvate. D-Amino acid + Pyruvate <=> 2-Oxo acid + D-Alanine (R01344, EC 2.6.1.21). Catalysed by D-alanine transaminase: TK90_1969.
* D-Glutamate => UDP-N-acetylmuramoyl-L-alanyl-D-glutamate. ATP + UDP-N-acetylmuramoyl-L-alanine + D-Glutamate <=> ADP + Orthophosphate + UDP-N-acetylmuramoyl-L-alanyl-D-glutamate (R02783, EC 6.3.2.9). Catalysed by UDP-N-acetylmuramoylalanine--D-glutamate ligase: TK90_2203.
* D-Phenylalanine => Phenylpyruvate. D-Phenylalanine + H2O + Quinone <=> Phenylpyruvate + Ammonia + Hydroquinone (R01374, EC 1.4.5.1). Catalysed by D-amino-acid dehydrogenase: TK90_0244.
* D-Phenylalanine <=> Phenylpyruvate. D-Phenylalanine + 2-Oxoglutarate <=> Phenylpyruvate + D-Glutamate (R01582, EC 2.6.1.21). Catalysed by D-alanine transaminase: TK90_1969.
* LL-2,6-Diaminoheptanedioate <=> meso-2,6-Diaminoheptanedioate (R02735, EC 5.1.1.7). Catalysed by diaminopimelate epimerase: TK90_0119.
* meso-2,6-Diaminoheptanedioate => L-Lysine. meso-2,6-Diaminoheptanedioate <=> L-Lysine + CO2 (R00451, EC 4.1.1.20). Catalysed by diaminopimelate decarboxylase: TK90_2528, TK90_0121.
* D-Lysine => 6-Amino-2-oxohexanoate. D-Lysine + 2-Oxo acid <=> 6-Amino-2-oxohexanoate + D-Amino acid (R02851, EC 2.6.1.21). Catalysed by D-alanine transaminase: TK90_1969.

Name of this pathway: D-Amino acid metabolism - Thioalkalivibrio sp. K90mix
KEGG pathway tkm00470
Class: Metabolism > Metabolism of other amino acids
